Organism: Avicennia marina
Source: MapMan bin assignment (PLAZA 5.0)

Genes assigned to this bin (3):
- MSTRG.9145
- MSTRG.8127
- MSTRG.16557

MapMan bin: RNA processing > RNA chaperone activities > RNA chaperone (RZ1)
Identifier: 16.7.2
Parent bin: RNA processing > RNA chaperone activities
